Amine and polyamine biosynthesis

Organism: Triticum dicoccoides
Source: Plant Reactome R-TDI-5096066; GO: amine biosynthetic process (GO:0009309)

Inferred computationally, by protein orthology, from the curated rice pathway; names of forms and residue numbers follow that pathway's proteins.

Parent pathway: Metabolism and regulation
Sub-pathways:
- Putrescine biosynthesis I
- Putrescine biosynthesis II
- Spermine biosynthesis
- Spermidine biosynthesis
- Allantoin degradation

Members (sub-pathways included) (28): LOC119274559, LOC119287948, LOC119299328, LOC119307523, LOC119315729, LOC119327715, LOC119328176, LOC119331322, LOC119332220, LOC119337561, LOC119342183, LOC119354617, LOC119355631, LOC119358812, LOC119360871, LOC119364786, TRIDC2AG048160, TRIDC2AG078360, TRIDC2BG050610, TRIDC2BG086410, TRIDC3AG012480, TRIDC3AG039630, TRIDC3BG016740, TRIDC3BG016790, TRIDC5AG003460, TRIDC5BG003290, TRIDC7AG067080, TRIDC7BG060950